Organism: Chenopodium quinoa
Source: MapMan bin assignment (PLAZA 5.0)

Genes assigned to this bin (2):
- LOC110687749 (GPI transamidase component PIG-S-like)
- LOC110703455 (GPI transamidase component PIG-S-like)

MapMan bin: Protein modification > lipidation > glycophosphatidylinositol (GPI) anchor addition > GPI transamidase complex > component PIG-S
Identifier: 18.3.4.2.2
Parent bin: Protein modification > lipidation > glycophosphatidylinositol (GPI) anchor addition > GPI transamidase complex
